Phospholipid biosynthesis in Candidatus Nesciobacter abundans

Genome GCF_960610765.1 (Alphaproteobacteria); 4 of 8 orthologous groups present.

- PlsC, 1-acyl-sn-glycerol-3-phosphate acyltransferase (COG0204; EC 2.3.1.51): Q5948_RS01090 (WP_187440106.1, 182 aa)
  a 1-acyl-sn-glycero-3-phosphate + an acyl-CoA = a 1,2-diacyl-sn-glycero-3-phosphate + CoA
- Cls, Phosphatidylserine/phosphatidylglycerophosphate/cardiolipin synthase (COG1502; EC 2.7.8.8): Q5948_RS01130 (WP_187440108.1, 207 aa)
  a CDP-1,2-diacyl-sn-glycerol + L-serine = a 1,2-diacyl-sn-glycero-3-phospho-L-serine + CMP + H(+)
- Psd, Phosphatidylserine decarboxylase (COG0688; EC 4.1.1.65): Q5948_RS02410 (WP_148972157.1, 214 aa), Q5948_RS02415 (WP_187440130.1, 220 aa)
  a 1,2-diacyl-sn-glycero-3-phospho-L-serine + H(+) = a 1,2-diacyl-sn-glycero-3-phosphoethanolamine + CO2
- PgsA, Phosphatidylglycerophosphate synthase (COG0558; EC 2.7.8.5): Q5948_RS01250 (WP_148972435.1, 184 aa), Q5948_RS02645 (WP_148972202.1, 175 aa)
  a CDP-1,2-diacyl-sn-glycerol + sn-glycerol 3-phosphate = a 1,2-diacyl-sn-glycero-3-phospho-(1'-sn-glycero-3'-phosphate) + CMP + H(+)
Not found in this genome: PlsB (COG2937), CdsA (COG0575), PgpA (COG1267), PgpB (COG0671)
